# Cobalamin transport and metabolism - Methylophilus medardicus
KEGG pathway mmec04980
Organism: Methylophilus medardicus (Prokaryotes > Bacteria > Betaproteobacteria > Methylophilus)
Genes are placed on KEGG's reference pathway by orthology. The organism may not use every step.
Only part of this genome's gene assignments is listed here.
Class: Organismal Systems > Digestive system

[Genes]
  metH (FIU01_00815): 5-methyltetrahydrofolate--homocysteine methyltransferase [K00548; EC 2.1.1.13]
